L-leucine biosynthesis in Actinokineospora auranticolor

Class: Amino-acid biosynthesis. Proteins placed by automatic annotation (unreviewed entries).

Sub-pathway: L-leucine from 3-methyl-2-oxobutanoate
Step 1 of 4: 2-isopropylmalate synthase (EC 2.3.3.13). Genes: leuA (CLV40_112123, A0A2S6GL32)
  3-methyl-2-oxobutanoate + acetyl-CoA + H2O = (2S)-2-isopropylmalate + CoA + H(+) [RHEA:21524]
Step 2 of 4: 3-isopropylmalate dehydratase (EC 4.2.1.33). Genes: leuD (CLV40_12047, A0A2S6GGH3), leuC (CLV40_12046, A0A2S6GGJ0)
  (2R,3S)-3-isopropylmalate = (2S)-2-isopropylmalate [RHEA:32287]
Step 3 of 4: 3-isopropylmalate dehydrogenase (EC 1.1.1.85). Genes: leuB (CLV40_12037, A0A2S6GGP5)
  (2R,3S)-3-isopropylmalate + NAD(+) = 4-methyl-2-oxopentanoate + CO2 + NADH [RHEA:32271]
Step 4 of 4: branched-chain-amino-acid transaminase (EC 2.6.1.42). Genes: CLV40_104464 (A0A2S6GVG8)
  L-isoleucine + 2-oxoglutarate = (S)-3-methyl-2-oxopentanoate + L-glutamate [RHEA:24801]
  L-leucine + 2-oxoglutarate = 4-methyl-2-oxopentanoate + L-glutamate [RHEA:18321]
  L-valine + 2-oxoglutarate = 3-methyl-2-oxobutanoate + L-glutamate [RHEA:24813]
Step 4 of 4: branched-chain-amino-acid transaminase (EC 2.6.1.42). Genes: CLV40_10550 (A0A2S6GT25)
  L-isoleucine + 2-oxoglutarate = (S)-3-methyl-2-oxopentanoate + L-glutamate [RHEA:24801]
  L-valine + 2-oxoglutarate = 3-methyl-2-oxobutanoate + L-glutamate [RHEA:24813]
  L-leucine + 2-oxoglutarate = 4-methyl-2-oxopentanoate + L-glutamate [RHEA:18321]
